Teichoic acid biosynthesis - Enterobacter mori
KEGG pathway emor00552
Organism: Enterobacter mori (Prokaryotes > Bacteria > Enterobacteria > Enterobacter)
The steps and any description are KEGG's general ones. This genome's genes are matched to them by orthology.
Class: Metabolism > Glycan biosynthesis and metabolism

Reactions:
- di-trans,poly-cis-Undecaprenyl diphosphate => di-trans,poly-cis-Undecaprenyl phosphate. di-trans,poly-cis-Undecaprenyl diphosphate + H2O <=> di-trans,poly-cis-Undecaprenyl phosphate + Orthophosphate (R05627, EC 3.6.1.27). Catalysed by undecaprenyl-diphosphatase: bacA (L6Y89_18660); undecaprenyl-diphosphatase: ybjG (L6Y89_06910).
- UDP-N-acetyl-D-glucosamine + di-trans,poly-cis-Undecaprenyl phosphate => N-Acetyl-alpha-D-glucosaminyl-diphospho-ditrans,octacis-undecaprenol. UDP-N-acetyl-D-glucosamine + di-trans,poly-cis-Undecaprenyl phosphate <=> N-Acetyl-alpha-D-glucosaminyl-diphospho-ditrans,octacis-undecaprenol + UMP (R12859, EC 2.7.8.33). Catalysed by UDP-GlcNAc:undecaprenyl-phosphate/decaprenyl-phosphate GlcNAc-1-phosphate transferase: wecA (L6Y89_00645).
